Organism: Parasutterella excrementihominis YIT 11859. Proteins placed by automatic annotation (unreviewed entries).

Other members. Genes: efp (HMPREF9439_01618, F3QL01)

Pathway: polypeptide chain elongation (protein biosynthesis) in Parasutterella excrementihominis YIT 11859.
